Tetrahydrofolate interconversion in Alteracholeplasma palmae J233

Class: One-carbon metabolism. Proteins placed by automatic annotation (unreviewed entries).

Member: glycine hydroxymethyltransferase (EC 2.1.2.1). Genes: glyA (BN85413780, U4KQP8)
  (6R)-5,10-methylene-5,6,7,8-tetrahydrofolate + glycine + H2O = (6S)-5,6,7,8-tetrahydrofolate + L-serine [RHEA:15481]
Member: formate--tetrahydrofolate ligase (EC 6.3.4.3). Genes: fhs (BN85413860, U4KLZ8)
  (6S)-5,6,7,8-tetrahydrofolate + formate + ATP = (6R)-10-formyltetrahydrofolate + ADP + phosphate [RHEA:20221]
Member: methylenetetrahydrofolate dehydrogenase (NADP(+)) (EC 1.5.1.5); methenyltetrahydrofolate cyclohydrolase (EC 3.5.4.9). Genes: folD (BN85413850, U4KLX3)
  (6R)-5,10-methylene-5,6,7,8-tetrahydrofolate + NADP(+) = (6R)-5,10-methenyltetrahydrofolate + NADPH [RHEA:22812]
  (6R)-5,10-methenyltetrahydrofolate + H2O = (6R)-10-formyltetrahydrofolate + H(+) [RHEA:23700]
